Organism: Ostreococcus lucimarinus
Source: MapMan bin assignment (Mercator4 X4, Ensembl Plants 39)

Voltage-gated potassium cation channel (2):
OSTLU_17765, OSTLU_41686

Voltage-gated potassium cation channel (2):
- OSTLU_41153 (VIC family transporter: calcium-activated outward-rectifying potassium ion channel)
- OSTLU_43813 (VIC family transporter: potassium ion channel)

MapMan bin: Solute transport > channels > VIC superfamily
Identifier: 24.3.2
Parent bin: Solute transport > channels
Child terms with annotated genes: Solute transport > channels > VIC superfamily > voltage-gated potassium cation channel (AKT/SKOR/GORK-type) (2); Solute transport > channels > VIC superfamily > voltage-gated potassium cation channel (TPK/KCO-type) (2)
